Organism: Rattus norvegicus
EC: 1.13.11.33; 1.13.11.-

Function:
Non-heme iron-containing dioxygenase that catalyzes the stereo-specific peroxidation of free and esterified polyunsaturated fatty acids generating a spectrum of bioactive lipid mediators. Converts arachidonic acid to 15S-hydroperoxyeicosatetraenoic acid/(15S)-HPETE. Also acts on linoleic acid to produce 13-hydroxyoctadecadienoic acid/13-HPODE. Has no detectable 8S-lipoxygenase activity but reacts with (8S)-HPETE to produce (8S,15S)-diHPETE. May regulate progression through the cell cycle and cell proliferation. May also regulate cytokine secretion by macrophages and therefore play a role in the immune response. May also regulate macrophage differentiation into proatherogenic foam cells.

Reactions catalysed:
Arachidonic acid + Oxygen => 8(S)-HPETE

Enzyme or complex: Arachidonate 15-lipoxygenase B (Alox15b, UniProt Q8K4F2)